A KEGG organism pathway
Organism: Thalassoporum mexicanum (Prokaryotes > Bacteria > Cyanobacteriota > Thalassoporum)
Genes are placed on KEGG's reference pathway by orthology. The organism may not use every step.

Reaction sequence 1
Step 1: D-Fructose 6-phosphate => D-Glucosamine 6-phosphate. L-Glutamine + D-Fructose 6-phosphate <=> L-Glutamate + D-Glucosamine 6-phosphate (R00768, EC 2.6.1.16). Catalysed by glutamine---fructose-6-phosphate transaminase (isomerizing): Pse7367_2909.
Step 2: D-Glucosamine 6-phosphate <=> alpha-D-Glucosamine 1-phosphate. alpha-D-Glucosamine 1-phosphate <=> D-Glucosamine 6-phosphate (R02060, EC 5.4.2.10). Catalysed by phosphoglucosamine mutase: Pse7367_1071.
Step 3: alpha-D-Glucosamine 1-phosphate => N-Acetyl-alpha-D-glucosamine 1-phosphate. Acetyl-CoA + alpha-D-Glucosamine 1-phosphate <=> CoA + N-Acetyl-alpha-D-glucosamine 1-phosphate (R05332, EC 2.3.1.157). Catalysed by bifunctional UDP-N-acetylglucosamine pyrophosphorylase / glucosamine-1-phosphate N-acetyltransferase: Pse7367_3100.
Step 4: N-Acetyl-alpha-D-glucosamine 1-phosphate => UDP-N-acetyl-alpha-D-glucosamine. UTP + N-Acetyl-alpha-D-glucosamine 1-phosphate <=> Diphosphate + UDP-N-acetyl-alpha-D-glucosamine (R00416, EC 2.7.7.23). Catalysed by bifunctional UDP-N-acetylglucosamine pyrophosphorylase / glucosamine-1-phosphate N-acetyltransferase: Pse7367_3100.
Step 5: UDP-N-acetyl-alpha-D-glucosamine => UDP-N-acetyl-3-(1-carboxyvinyl)-D-glucosamine. Phosphoenolpyruvate + UDP-N-acetyl-alpha-D-glucosamine <=> UDP-N-acetyl-3-(1-carboxyvinyl)-D-glucosamine + Orthophosphate (R00660, EC 2.5.1.7). Catalysed by UDP-N-acetylglucosamine 1-carboxyvinyltransferase: Pse7367_1126, Pse7367_2250.
Step 6: UDP-N-acetyl-3-(1-carboxyvinyl)-D-glucosamine => UDP-N-acetylmuramate. UDP-N-acetylmuramate + NAD+ <=> UDP-N-acetyl-3-(1-carboxyvinyl)-D-glucosamine + NADH + H+ (R03191, EC 1.3.1.98). Catalysed by UDP-N-acetylmuramate dehydrogenase: Pse7367_1124, Pse7367_1318. Alternatively: UDP-N-acetylmuramate + NADP+ <=> UDP-N-acetyl-3-(1-carboxyvinyl)-D-glucosamine + NADPH + H+ (R03192, EC 1.3.1.98). Catalysed by UDP-N-acetylmuramate dehydrogenase: Pse7367_1124, Pse7367_1318.

Reaction sequence 2 (genes listed for only part of it)
Step 1: alpha-D-Glucose => alpha-D-Glucose 6-phosphate. ATP + alpha-D-Glucose <=> ADP + alpha-D-Glucose 6-phosphate (R01786, EC 2.7.1.2). Catalysed by glucokinase: Pse7367_2883. Alternatively: Polyphosphate + alpha-D-Glucose <=> Polyphosphate + alpha-D-Glucose 6-phosphate (R02189, EC 2.7.1.63). Catalysed by polyphosphate glucokinase: Pse7367_2358.
Step 2: alpha-D-Glucose 6-phosphate <=> D-Glucose 1-phosphate. D-Glucose 1-phosphate <=> alpha-D-Glucose 6-phosphate (R00959, EC 5.4.2.2). Catalysed by phosphoglucomutase: Pse7367_2768.
Step 3: D-Glucose 1-phosphate <=> UDP-glucose. Reaction R00289. No gene is listed for this step.

Reaction sequence 3
Step 1: D-Fructose 6-phosphate <=> D-Mannose 6-phosphate. D-Mannose 6-phosphate <=> D-Fructose 6-phosphate (R00772, EC 5.3.1.8). Catalysed by mannose-6-phosphate isomerase: Pse7367_2017.
Step 2: D-Mannose 6-phosphate <=> D-Mannose 1-phosphate (R01818, EC 5.4.2.8). Catalysed by mannose-1-phosphate guanylyltransferase / phosphomannomutase: Pse7367_3234.
Step 3: D-Mannose 1-phosphate <=> GDP-mannose. GTP + D-Mannose 1-phosphate <=> Diphosphate + GDP-mannose (R00885, EC 2.7.7.13). Catalysed by mannose-1-phosphate guanylyltransferase: Pse7367_0366, Pse7367_1967; mannose-1-phosphate guanylyltransferase / phosphomannomutase: Pse7367_3234.

Reaction sequence 4
Step 1: UDP-glucose => UDP-glucuronate. UDP-glucose + H2O + 2 NAD+ <=> UDP-glucuronate + 2 NADH + 2 H+ (R00286, EC 1.1.1.22). Catalysed by UDPglucose 6-dehydrogenase: Pse7367_0928.
Step 2: UDP-glucuronate <=> UDP-D-galacturonate (R01385, EC 5.1.3.6). Catalysed by UDP-glucuronate 4-epimerase: Pse7367_3615.

Further reactions
  1,6-Anhydro-N-acetyl-beta-muramate => N-Acetylmuramic acid 6-phosphate. ATP + 1,6-Anhydro-N-acetyl-beta-muramate + H2O <=> ADP + N-Acetylmuramic acid 6-phosphate (R12755, EC 2.7.1.170). Catalysed by anhydro-N-acetylmuramic acid kinase: Pse7367_0775.
  UDP-glucuronate => UDP-D-xylose. UDP-glucuronate <=> UDP-D-xylose + CO2 (R01384, EC 4.1.1.35). Catalysed by UDP-glucuronate decarboxylase: Pse7367_0927.
  UDP-glucose <=> UDP-alpha-D-galactose (R00291, EC 5.1.3.2). Catalysed by UDP-glucose 4-epimerase: Pse7367_2105.
  UDP-N-acetyl-alpha-D-glucosamine <=> UDP-N-acetyl-D-mannosamine (R00420, EC 5.1.3.14). Catalysed by UDP-N-acetylglucosamine 2-epimerase (non-hydrolysing): Pse7367_1503.
  N-Acetyl-D-glucosamine 6-phosphate => D-Glucosamine 6-phosphate. N-Acetyl-D-glucosamine 6-phosphate + H2O <=> D-Glucosamine 6-phosphate + Acetate (R02059, EC 3.5.1.25). Catalysed by N-acetylglucosamine-6-phosphate deacetylase: Pse7367_1314.
  N-Acetylmuramic acid 6-phosphate <=> N-Acetyl-D-glucosamine 6-phosphate. (R)-Lactate + N-Acetyl-D-glucosamine 6-phosphate <=> N-Acetylmuramic acid 6-phosphate + H2O (R08555, EC 4.2.1.126). Catalysed by N-acetylmuramic acid 6-phosphate etherase: Pse7367_1143.
  alpha-D-Glucose 6-phosphate <=> beta-D-Fructose 6-phosphate (R02740, EC 5.3.1.9). Catalysed by glucose-6-phosphate isomerase: Pse7367_0967.
  alpha-D-Glucose 6-phosphate <=> D-Fructose 6-phosphate (R13199, EC 5.3.1.9). Catalysed by glucose-6-phosphate isomerase: Pse7367_0967.
  D-Glucose 1-phosphate <=> ADP-glucose. ATP + D-Glucose 1-phosphate <=> Diphosphate + ADP-glucose (R00948, EC 2.7.7.27). Catalysed by glucose-1-phosphate adenylyltransferase: Pse7367_3410.
  D-Glucose 1-phosphate => dTDP-glucose. dTTP + D-Glucose 1-phosphate <=> Diphosphate + dTDP-glucose (R02328, EC 2.7.7.24). Catalysed by glucose-1-phosphate thymidylyltransferase: Pse7367_2513.
  UDP-glucose => UDP-6-sulfoquinovose. UDP-glucose + Sulfite <=> UDP-6-sulfoquinovose + H2O (R05775, EC 3.13.1.1). Catalysed by UDP-sulfoquinovose synthase: Pse7367_1570.
  D-Fructose => D-Fructose 6-phosphate. ATP + D-Fructose <=> ADP + D-Fructose 6-phosphate (R00760, EC 2.7.1.4). Catalysed by fructokinase: Pse7367_0335.

The pathway described above: Amino sugar and nucleotide sugar metabolism - Thalassoporum mexicanum
KEGG pathway pseu00520
Class: Metabolism > Glycan biosynthesis and metabolism

Modules complete in this genome
  UDP-Glc biosynthesis, Glc => UDP-Glc (M00549)
  UDP-GlcNAc biosynthesis, prokaryotes, Fru-6P => UDP-GlcNAc (M00909)
  UDP-MurNAc biosynthesis, Fru-6P => UDP-MurNAc (M00995)
  UDP-GlcA/GalA biosynthesis, UDP-Glc => UDP-GlcA => UDP-GalA (M00999)
  GDP-Man biosynthesis, Fru-6P => GDP-Man (M01000)
